Pantothenate and CoA biosynthesis - Akkermansia massiliensis
KEGG pathway amak00770
Organism: Akkermansia massiliensis (Prokaryotes > Bacteria > Verrucomicrobiota > Akkermansia)
Genes are placed on KEGG's reference pathway by orthology. The organism may not use every step.
Class: Metabolism > Metabolism of cofactors and vitamins

Pantothenate biosynthesis, valine/L-aspartate => pantothenate (module M00119, complete in this genome):
1. L-Valine <=> 3-Methyl-2-oxobutanoic acid. L-Valine + 2-Oxoglutarate <=> 3-Methyl-2-oxobutanoic acid + L-Glutamate (R01214, EC 2.6.1.42). Catalysed by branched-chain amino acid aminotransferase: ilvE (J5W79_06445).
2. 3-Methyl-2-oxobutanoic acid => 2-Dehydropantoate. 5,10-Methylenetetrahydrofolate + 3-Methyl-2-oxobutanoic acid + H2O <=> Tetrahydrofolate + 2-Dehydropantoate (R01226, EC 2.1.2.11). Catalysed by 3-methyl-2-oxobutanoate hydroxymethyltransferase: panB (J5W79_01670).
3. 2-Dehydropantoate <=> (R)-Pantoate. (R)-Pantoate + NADP+ <=> 2-Dehydropantoate + NADPH + H+ (R02472, EC 1.1.1.169). Catalysed by 2-dehydropantoate 2-reductase: J5W79_11675.
4. New starting compound: L-Aspartate => beta-Alanine. L-Aspartate <=> beta-Alanine + CO2 (R00489, EC 4.1.1.11). Catalysed by aspartate 1-decarboxylase: J5W79_06325.
5. (R)-Pantoate + beta-Alanine => Pantothenate. ATP + (R)-Pantoate + beta-Alanine <=> AMP + Diphosphate + Pantothenate (R02473, EC 6.3.2.1). Catalysed by pantoate--beta-alanine ligase: J5W79_02515.

Coenzyme A biosynthesis, pantothenate => CoA (module M00120, complete in this genome):
1. Pantothenate => D-4'-Phosphopantothenate. ATP + Pantothenate <=> ADP + D-4'-Phosphopantothenate (R03018, EC 2.7.1.33). Catalysed by type III pantothenate kinase: J5W79_04960.
2. D-4'-Phosphopantothenate => (R)-4'-Phosphopantothenoyl-L-cysteine. CTP + D-4'-Phosphopantothenate + L-Cysteine <=> CMP + Diphosphate + (R)-4'-Phosphopantothenoyl-L-cysteine (R04231, EC 6.3.2.5). Catalysed by phosphopantothenoylcysteine decarboxylase / phosphopantothenate---cysteine ligase: J5W79_02870.
3. (R)-4'-Phosphopantothenoyl-L-cysteine => Pantetheine 4'-phosphate. (R)-4'-Phosphopantothenoyl-L-cysteine <=> Pantetheine 4'-phosphate + CO2 (R03269, EC 4.1.1.36). Catalysed by phosphopantothenoylcysteine decarboxylase / phosphopantothenate---cysteine ligase: J5W79_02870.
4. Pantetheine 4'-phosphate <=> Dephospho-CoA. ATP + Pantetheine 4'-phosphate <=> Diphosphate + Dephospho-CoA (R03035, EC 2.7.7.3). Catalysed by pantetheine-phosphate adenylyltransferase: coaD (J5W79_10250).
5. Dephospho-CoA => CoA. ATP + Dephospho-CoA <=> ADP + CoA (R00130, EC 2.7.1.24). Catalysed by dephospho-CoA kinase: J5W79_04315.

Further reactions:
* Pantetheine 4'-phosphate <=> Dephospho-CoA. Dephospho-CoA + H2O <=> Pantetheine 4'-phosphate + AMP (R03036, EC 3.6.1.9). Catalysed by nucleoside triphosphate diphosphatase: mazG (J5W79_07400).
* CoA + Apo-[acyl-carrier protein] => Acyl-carrier protein + Adenosine 3',5'-bisphosphate. CoA + Apo-[acyl-carrier protein] <=> Adenosine 3',5'-bisphosphate + Acyl-carrier protein (R01625, EC 2.7.8.7). Catalysed by holo-[acyl-carrier protein] synthase: acpS (J5W79_03830).
* Pyruvate => (S)-2-Acetolactate. (S)-2-Acetolactate + CO2 <=> 2 Pyruvate (R00226, EC 2.2.1.6). Catalysed by acetolactate synthase I/II/III large subunit: ilvB (J5W79_09650); acetolactate synthase I/III small subunit: ilvN (J5W79_05965).
* (S)-2-Acetolactate => (R)-2,3-Dihydroxy-3-methylbutanoate. (R)-2,3-Dihydroxy-3-methylbutanoate + NADP+ <=> (S)-2-Acetolactate + NADPH + H+ (R04439, EC 1.1.1.86). Catalysed by ketol-acid reductoisomerase: ilvC (J5W79_04010).
* (R)-2,3-Dihydroxy-3-methylbutanoate => 3-Methyl-2-oxobutanoic acid. (R)-2,3-Dihydroxy-3-methylbutanoate <=> 3-Methyl-2-oxobutanoic acid + H2O (R04441, EC 4.2.1.9). Catalysed by dihydroxy-acid dehydratase: ilvD (J5W79_04220).
* Pantetheine => Pantetheine 4'-phosphate. ATP + Pantetheine <=> ADP + Pantetheine 4'-phosphate (R02971, EC 2.7.1.33). Catalysed by type III pantothenate kinase: J5W79_04960.
* N-((R)-Pantothenoyl)-L-cysteine => (R)-4'-Phosphopantothenoyl-L-cysteine. ATP + N-((R)-Pantothenoyl)-L-cysteine <=> ADP + (R)-4'-Phosphopantothenoyl-L-cysteine (R04391, EC 2.7.1.33). Catalysed by type III pantothenate kinase: J5W79_04960.

Modules complete in this genome:
* Valine/isoleucine biosynthesis, pyruvate => valine / 2-oxobutanoate => isoleucine (M00019)
* Pantothenate biosynthesis, valine/L-aspartate => pantothenate (M00119)
* Coenzyme A biosynthesis, pantothenate => CoA (M00120)
